Lipopolysaccharide biosynthesis - Aureispira anguillae
KEGG pathway aup00540
Organism: Aureispira anguillae (Prokaryotes > Bacteria > Bacteroidota > Aureispira)
Genes are placed on KEGG's reference pathway by orthology. The organism may not use every step.
Only part of this genome's gene assignments is listed here.
Class: Metabolism > Glycan biosynthesis and metabolism

KDO2-lipid A biosynthesis, Raetz pathway, LpxL-LpxM type (module M00060, partly present):
(1) UDP-N-acetyl-alpha-D-glucosamine => UDP-3-O-(3-hydroxytetradecanoyl)-N-acetylglucosamine. (3R)-3-Hydroxytetradecanoyl-[acyl-carrier protein] + UDP-N-acetyl-alpha-D-glucosamine <=> Acyl-carrier protein + UDP-3-O-(3-hydroxytetradecanoyl)-N-acetylglucosamine (R04567, EC 2.3.1.129). Catalysed by UDP-N-acetylglucosamine acyltransferase: AsAng_0032290.
(2) UDP-3-O-(3-hydroxytetradecanoyl)-N-acetylglucosamine => UDP-3-O-(3-hydroxytetradecanoyl)-D-glucosamine. UDP-3-O-(3-hydroxytetradecanoyl)-N-acetylglucosamine + H2O <=> UDP-3-O-(3-hydroxytetradecanoyl)-D-glucosamine + Acetate (R04587, EC 3.5.1.108). Catalysed by UDP-3-O-[3-hydroxymyristoyl] N-acetylglucosamine deacetylase / 3-hydroxyacyl-[acyl-carrier-protein] dehydratase: AsAng_0032300.
(3) UDP-3-O-(3-hydroxytetradecanoyl)-D-glucosamine => UDP-2,3-bis(3-hydroxytetradecanoyl)glucosamine. UDP-3-O-(3-hydroxytetradecanoyl)-D-glucosamine + (3R)-3-Hydroxytetradecanoyl-[acyl-carrier protein] <=> UDP-2,3-bis(3-hydroxytetradecanoyl)glucosamine + Acyl-carrier protein (R04550, EC 2.3.1.191). Catalysed by UDP-3-O-[3-hydroxymyristoyl] glucosamine N-acyltransferase: AsAng_0032310, AsAng_0057550.
(4) UDP-2,3-bis(3-hydroxytetradecanoyl)glucosamine => Lipid X. UDP-2,3-bis(3-hydroxytetradecanoyl)glucosamine + H2O <=> UMP + Lipid X (R04549, EC 3.6.1.54). Catalysed by UDP-2,3-diacylglucosamine hydrolase: AsAng_0048290.
(5) UDP-2,3-bis(3-hydroxytetradecanoyl)glucosamine + Lipid X => Lipid A disaccharide. UDP-2,3-bis(3-hydroxytetradecanoyl)glucosamine + Lipid X <=> UDP + Lipid A disaccharide (R04606, EC 2.4.1.182). Catalysed by lipid-A-disaccharide synthase: AsAng_0009110.
(6) Lipid A disaccharide => 2,3,2'3'-Tetrakis(3-hydroxytetradecanoyl)-D-glucosaminyl-1,6-beta-D-glucosamine 1,4'-bisphosphate. ATP + Lipid A disaccharide <=> ADP + 2,3,2'3'-Tetrakis(3-hydroxytetradecanoyl)-D-glucosaminyl-1,6-beta-D-glucosamine 1,4'-bisphosphate (R04657, EC 2.7.1.130). Catalysed by tetraacyldisaccharide 4'-kinase: AsAng_0043460.
(7) 2,3,2'3'-Tetrakis(3-hydroxytetradecanoyl)-D-glucosaminyl-1,6-beta-D-glucosamine 1,4'-bisphosphate => 3-Deoxy-D-manno-octulosonyl-lipid IV(A). 2,3,2'3'-Tetrakis(3-hydroxytetradecanoyl)-D-glucosaminyl-1,6-beta-D-glucosamine 1,4'-bisphosphate + CMP-3-deoxy-D-manno-octulosonate <=> 3-Deoxy-D-manno-octulosonyl-lipid IV(A) + CMP (R04658, EC 2.4.99.12). Catalysed by 3-deoxy-D-manno-octulosonic-acid transferase: AsAng_0038650.
(8) 3-Deoxy-D-manno-octulosonyl-lipid IV(A) => KDO2-lipid IVA. 3-Deoxy-D-manno-octulosonyl-lipid IV(A) + CMP-3-deoxy-D-manno-octulosonate <=> KDO2-lipid IVA + CMP (R05074, EC 2.4.99.13). Catalysed by 3-deoxy-D-manno-octulosonic-acid transferase: AsAng_0038650.
(9) KDO2-lipid IVA => Lauroyl-KDO2-lipid IV(A). Reaction R05146.
(10) Lauroyl-KDO2-lipid IV(A) => KDO2-lipid A. Reaction R05075.

Further reactions:
3-Deoxy-D-manno-octulosonyl-lipid IV(A) + CMP-3-deoxy-D-manno-octulosonate <=> Di[3-deoxy-D-manno-octulosonyl]-lipid IV(A) + CMP (R06285, EC 2.4.99.13). Catalysed by 3-deoxy-D-manno-octulosonic-acid transferase: AsAng_0038650.
